Organism: Homo sapiens
Evidence: text mining, prediction, high-throughput screens or automatic expansion of pathway diagrams; not curated as such by hand

Text-mined or predicted regulation:
PRKCA (Protein kinase C alpha type) acts on [this gene product] [NetworKIN; PMID 17570479]
Transcription factors without a cited paper, each regulates transcription of [this gene product]: BACH1, BACH2, E2F1, FOXP1, JUNB, RFX5, SP4, TBX21, ZBTB33 [ReMap, DoRothEA confidence D]; CEBPA, CTCF, E2F4, FOS, FOXA1, GATA3, PRDM14, RUNX1, SPI1, TFAP2C, ZNF263 [PAZAR, DoRothEA confidence D]; CREB1, NFKB1, TFAP2A [RegNetwork, TRED, DoRothEA confidence D]; HMBOX1 [JASPAR, ReMap, DoRothEA confidence C]; MITF [ARACNe-GTEx, PAZAR, DoRothEA confidence D]; SRF [ENCODE-proximal, ReMap, DoRothEA confidence D]
Phosphorylation at Thr2298 by PRKCA [KEA; PMID 17570479]

Target: REV3L
Identifier: O60673
Protein name: DNA polymerase zeta catalytic subunit